Organism: Mycobacterium ulcerans Agy99, genome GCF_000013925.1 (Actinomycetota); 7 of 8 orthologous groups of one pathway present.

- UbiE, Ubiquinone/menaquinone biosynthesis C-methylase UbiE/MenG (COG2226): MUL_RS02285 (WP_011738715.1, 270 aa), MUL_RS03195 (WP_240366615.1, 308 aa), MUL_RS03530 (WP_231507142.1, 298 aa), MUL_RS03765 (WP_011738949.1, 231 aa), MUL_RS03905 (WP_011738970.1, 340 aa), MUL_RS04590 (WP_011739085.1, 226 aa), MUL_RS06120 (WP_011739328.1, 255 aa), MUL_RS06900 (WP_011739465.1, 208 aa), MUL_RS09585 (WP_011739894.1, 274 aa), MUL_RS09600 (WP_011739897.1, 274 aa), MUL_RS10105 (WP_011739980.1, 327 aa), MUL_RS12530 (WP_011740355.1, 271 aa), MUL_RS14350 (WP_232047589.1, 304 aa), MUL_RS14470 (WP_011740682.1, 211 aa), MUL_RS17035 (WP_011741080.1, 274 aa), MUL_RS17770 (WP_011741192.1, 276 aa), MUL_RS24155 (WP_011742198.1, 248 aa), MUL_RS25155 (WP_011742361.1, 199 aa), MUL_RS28435 (WP_071498082.1, 213 aa)
- CypX, Cytochrome P450 (COG2124; EC 1.14.14.46): MUL_RS00280 (WP_011178531.1, 437 aa), MUL_RS01990 (WP_011738669.1, 424 aa), MUL_RS02055 (WP_011738678.1, 400 aa), MUL_RS02100 (WP_011738684.1, 414 aa), MUL_RS02825 (WP_011738801.1, 456 aa), MUL_RS02835 (WP_011738803.1, 406 aa), MUL_RS02915 (WP_011738818.1, 418 aa), MUL_RS03485 (WP_071497891.1, 493 aa), MUL_RS05740 (WP_011739268.1, 402 aa), MUL_RS06910 (WP_011739467.1, 433 aa), MUL_RS15540 (WP_011740851.1, 438 aa), MUL_RS16105 (WP_011740947.1, 391 aa), MUL_RS16210 (WP_011740957.1, 390 aa), MUL_RS16325 (WP_011740975.1, 404 aa), MUL_RS17730 (WP_011741185.1, 492 aa), MUL_RS20075 (WP_011741546.1, 408 aa), MUL_RS20090 (WP_171944517.1, 405 aa), MUL_RS20140 (WP_011741558.1, 404 aa), MUL_RS21190 (WP_071497629.1, 401 aa), MUL_RS21335 (WP_011741756.1, 417 aa), MUL_RS25015 (WP_231507103.1, 122 aa), MUL_RS25025 (WP_240273046.1, 128 aa), MUL_RS29270 (WP_231507082.1, 218 aa)
- BioF, 7-keto-8-aminopelargonate synthetase (COG0156; EC 2.3.1.47): MUL_RS01625 (WP_011738608.1, 420 aa), MUL_RS07645 (WP_071497728.1, 64 aa), MUL_RS07655 (WP_231507249.1, 96 aa), MUL_RS08365 (WP_011739691.1, 389 aa), MUL_RS10435 (WP_011740032.1, 416 aa), MUL_RS14845 (WP_011740743.1, 224 aa), MUL_RS21035 (WP_231507146.1, 408 aa)
- BioA, Adenosylmethionine-8-amino-7-oxononanoate aminotransferase (COG0161; EC 2.6.1.62): MUL_RS08360 (WP_011739690.1, 437 aa), MUL_RS14600 (WP_011740702.1, 451 aa)
- BioD, Dethiobiotin synthetase (COG0132; EC 6.3.3.3): MUL_RS08370 (WP_011739692.1, 226 aa)
- BioB, Biotin synthase (COG0502; EC 2.8.1.6): MUL_RS08380 (WP_015356010.1, 349 aa)
- BirA2, Biotin-protein ligase (COG0340; EC 6.3.4.15): MUL_RS13800 (WP_011740574.1, 276 aa)
Not found in this genome: BioW (COG1424)

Pathway or system: Biotin biosynthesis.
